Pathway: Monobactam biosynthesis - Candidatus Nanopelagicus hibericus
KEGG pathway nhi00261
Organism: Candidatus Nanopelagicus hibericus (Prokaryotes > Bacteria > Actinomycetota > Nanopelagicus)
Genes are placed on KEGG's reference pathway by orthology. The organism may not use every step.
Only part of this genome's gene assignments is listed here.
Class: Metabolism > Biosynthesis of other secondary metabolites

Reactions
- Pyruvate + L-Aspartate 4-semialdehyde => (2S,4S)-4-Hydroxy-2,3,4,5-tetrahydrodipicolinate. L-Aspartate 4-semialdehyde + Pyruvate <=> (2S,4S)-4-Hydroxy-2,3,4,5-tetrahydrodipicolinate + H2O (R10147, EC 4.3.3.7). Catalysed by 4-hydroxy-tetrahydrodipicolinate synthase: B1s21160_04220.
